Organism: Natrinema saccharevitans. Proteins placed by automatic annotation (unreviewed entries).

Sub-pathway: L-seryl-tRNA(Sec) from L-serine and tRNA(Sec)
Step 1 of 1: serine--tRNA ligase (EC 6.1.1.11). Genes: serS (A6E15_14910, A0A1S8B056)
  tRNA(Ser) + L-serine + ATP = L-seryl-tRNA(Ser) + AMP + diphosphate + H(+) [RHEA:12292]
  tRNA(Sec) + L-serine + ATP = L-seryl-tRNA(Sec) + AMP + diphosphate + H(+) [RHEA:42580]

Pathway: selenocysteinyl-tRNA(Sec) biosynthesis (aminoacyl-trna biosynthesis) in Natrinema saccharevitans.
